7-cyano-7-deazaguanine biosynthesis in Chryseobacterium elymi

Class: Purine metabolism. Proteins placed by automatic annotation (unreviewed entries).

Member: 6-carboxytetrahydropterin synthase (EC 4.1.2.50). Genes: DRF60_05305 (A0A3D9DP89)
  7,8-dihydroneopterin 3'-triphosphate + H2O = 6-carboxy-5,6,7,8-tetrahydropterin + triphosphate + acetaldehyde + 2 H(+) [RHEA:27966]
Member: 7-carboxy-7-deazaguanine synthase (EC 4.3.99.3). Genes: queE (DRF60_20125, A0A3D9D338)
  6-carboxy-5,6,7,8-tetrahydropterin + H(+) = 7-carboxy-7-carbaguanine + NH4(+) [RHEA:27974]
